pyridoxal 5'-phosphate biosynthesis II

Organism: Panicum hallii
Source: PhalliiCyc enzyme list, placed on PMN pathways by enzyme name (computationally predicted pathway/genome database)

Identifier: PWY-6466
Synonyms: vitamin B6 biosynthesis
Pathway class: Vitamin B6 Biosynthesis
Linked pathways: pyridoxal 5'-phosphate -> 4-amino-2-methyl-5-diphosphomethylpyrimidine biosynthesis II; D-glyceraldehyde 3-phosphate -> Glycolysis; D-ribose 5-phosphate -> pentose phosphate pathway (non-oxidative branch); L-glutamine -> L-glutamine biosynthesis I
Evidence in the reference record: experimental
References: PMID 20919991, 15771487, 16157873, 19523954, 14764090, 12271461, 12649274, 9791124

Summary (from the reference record of this pathway):
Pyridoxal-5'-phosphate (PLP, vitamin B6) is an essential cofactor in all living systems [PMID 7748903]. It plays an important role in amino acid and carbohydrate metabolism and has also been implicated in singlet oxygen resistance [PMID 11701851]. Some anaerobic bacteria, such as E. coli, synthsize pyridoxal 5'-phosphate from D-erythrose-4-phosphate and 1-deoxy-D-xylulose 5-phosphate in a multistep pathway, as described in pyridoxal 5'-phosphate biosynthesis I in MetaCyc. However, most bacteria, as well as archaebacteria, fungi, and plants synthesize PLP in a single complex reaction, as described in here. The reaction is catalyzed by the pyridoxal 5'-phosphate synthase complex, a dimeric complex that includes two different subunits [PMID 16030023]. The glutamine hydrolase subunit (encoded by pdxT) catalyzes the hydrolysis of L-glutamine, producing L-glutamate and ammonia [PMID 14585832]. The ammonia is not released from the enzyme - instead, it is channeled to the active site of the synthase subunit (pdxS) by a 100Å tunnel. The synthase subunit (Pdx1, pdxS) condenses the ammonium with D-ribose-5-phosphate and D-glyceraldehyde-3-phosphate in a complex series of reactions and produces pyridoxal 5'-phosphate [PMID 18271580]. The purified proteins have been used in vitro in a reconstituted system [PMID 15771487], and a detailed model for the enzyme's mechanism has been suggested [PMID 17189272, 18271580, 18260082, 18516049].

Reaction steps:
1. aldehydo-D-ribose 5-phosphate + D-glyceraldehyde 3-phosphate + L-glutamine => H+ + pyridoxal 5'-phosphate + L-glutamate + phosphate + 3 H2O (EC 4.3.3.6; RXN-11322)
   enzyme: pyridoxal 5'-phosphate synthase, encoded by Pahal.2G000300, Pahal.8G269000, Pahal.1G024300

Genes (3): Pahal.2G000300, Pahal.8G269000, Pahal.1G024300
